# PHF1
Organism: Homo sapiens
Evidence: text mining, prediction, high-throughput screens or automatic expansion of pathway diagrams; not curated as such by hand
Identifier: O43189
Protein name: PHD finger protein 1

Text-mined or predicted regulation:
1. Transcription factors without a cited paper, each regulates transcription of PHF1: CTCF, EGR1, ESR1 [PAZAR, DoRothEA confidence D]; ZNF639 [ReMap, DoRothEA confidence D]